# RNA processing > mRNA silencing > miRNA pathway

Organism: Olea europaea
Source: MapMan bin assignment (PLAZA 5.0)

RNA processing > mRNA silencing > miRNA pathway > DCL1-HYL1 miRNA biogenesis complex (4):
- Oeu002374.1
- Oeu022227.1
- Oeu026659.2
- Oeu035437.1

RNA processing > mRNA silencing > miRNA pathway > pri-miRNA-DCL1 association factor (DAWDLE) (1):
- Oeu007601.1

RNA processing > mRNA silencing > miRNA pathway > pri-miRNA recruitment factor (STV1) (4):
- Oeu011672.1
- Oeu037533.1
- Oeu028569.1
- Oeu062741.1

RNA processing > mRNA silencing > miRNA pathway > HYL1-interacting scaffold factor (CARP9) (2):
- Oeu026736.3
- Oeu052809.1

RNA processing > mRNA silencing > miRNA pathway > miRNA nuclear export factor (HASTY) (1):
Oeu053262.1

RNA processing > mRNA silencing > miRNA pathway > miRNA nuclease (SDN1) (2):
Oeu008437.1, Oeu049888.1

RNA processing > mRNA silencing > miRNA pathway > miRNA recruiting factor (AGO1/AGO10) (5):
Oeu017765.1, Oeu038483.1, Oeu042979.1, Oeu058730.1, Oeu061199.1

RNA processing > mRNA silencing > miRNA pathway > AGO1-regulatory protein (SQN) (2):
- Oeu021921.1
- Oeu057678.1

RNA processing > mRNA silencing > miRNA pathway > miRNA uridylation and cytidylation (3):
Oeu017562.1, Oeu008624.1, Oeu039015.1

Identifier: 16.9.2
Parent bin: RNA processing > mRNA silencing
Child terms with annotated genes: RNA processing > mRNA silencing > miRNA pathway > DCL1-HYL1 miRNA biogenesis complex (4); RNA processing > mRNA silencing > miRNA pathway > pri-miRNA-DCL1 association factor (DAWDLE) (1); RNA processing > mRNA silencing > miRNA pathway > pri-miRNA recruitment factor (STV1) (4); RNA processing > mRNA silencing > miRNA pathway > HYL1-interacting scaffold factor (CARP9) (2); RNA processing > mRNA silencing > miRNA pathway > miRNA nuclear export factor (HASTY) (1); RNA processing > mRNA silencing > miRNA pathway > miRNA nuclease (SDN1) (2); RNA processing > mRNA silencing > miRNA pathway > miRNA recruiting factor (AGO1/AGO10) (5); RNA processing > mRNA silencing > miRNA pathway > AGO1-regulatory protein (SQN) (2); RNA processing > mRNA silencing > miRNA pathway > miRNA uridylation and cytidylation (3)
